LPS core biosynthesis in Fuscovulum blasticum DSM 2131

Class: Bacterial outer membrane biogenesis. Proteins placed by automatic annotation (unreviewed entries).

Member: lipid IVA 3-deoxy-D-manno-octulosonic acid transferase (EC 2.4.99.12). Genes: C5F44_10025 (A0A2T4J8V7), C5F44_10020 (A0A2T4J8Y9), C5F44_00105 (A0A2T4JES6)
  lipid IVA (E. coli) + CMP-3-deoxy-beta-D-manno-octulosonate = alpha-Kdo-(2->6)-lipid IVA (E. coli) + CMP + H(+) [RHEA:28066]
